# Glyoxylate and dicarboxylate metabolism - Burkholderia sola
KEGG pathway bsoa00630
Organism: Burkholderia sola (Prokaryotes > Bacteria > Betaproteobacteria > Burkholderia)
Genes are placed on KEGG's reference pathway by orthology. The organism may not use every step.
Only part of this genome's gene assignments is listed here.
Class: Metabolism > Carbohydrate metabolism

## Glyoxylate cycle (module M00012, complete in this genome)
Step 1: Acetyl-CoA + Oxaloacetate <=> Citrate. Citrate + CoA <=> Acetyl-CoA + H2O + Oxaloacetate (R00351, EC 2.3.3.5). Catalysed by 2-methylcitrate synthase: prpC (ACVQKU_20420).
Step 2: Citrate <=> cis-Aconitate. Citrate <=> cis-Aconitate + H2O (R01325, EC 4.2.1.3). Catalysed by aconitate hydratase 2 / 2-methylisocitrate dehydratase: acnB (ACVQKU_24270).
Step 3: cis-Aconitate <=> Isocitrate. Isocitrate <=> cis-Aconitate + H2O (R01900, EC 4.2.1.3). Catalysed by aconitate hydratase 2 / 2-methylisocitrate dehydratase: acnB.
Step 4: Isocitrate => Glyoxylate. Reaction R00479.
Step 5: Acetyl-CoA + Glyoxylate => (S)-Malate. Reaction R00472 or R00473 then R10612.
Step 6: (S)-Malate <=> Oxaloacetate. Reaction R00342.

## Further reactions
  Glycolate + Oxygen <=> Glyoxylate + Hydrogen peroxide (R00475, EC 1.1.3.15). Catalysed by glycolate dehydrogenase FAD-binding subunit: glcE (ACVQKU_03550).
  Glycine => Ammonia. Glycine + Tetrahydrofolate + NAD+ <=> 5,10-Methylenetetrahydrofolate + Ammonia + CO2 + NADH + H+ (R01221, EC 1.4.1.27). Catalysed by dihydrolipoyl dehydrogenase: lpdA (ACVQKU_05980), lpdA (ACVQKU_07440), lpdA (ACVQKU_11160); glycine cleavage system T protein (aminomethyltransferase): gcvT (ACVQKU_00800); glycine cleavage system H protein: gcvH (ACVQKU_00795).
  Glycolate => Glyoxylate. Glycolate + Acceptor <=> Glyoxylate + Reduced acceptor (R00476, EC 1.1.99.14). Catalysed by glycolate dehydrogenase FAD-binding subunit: glcE.
  Hydroxypyruvate <=> 2-Hydroxy-3-oxopropanoate (R01394, EC 5.3.1.22). Catalysed by hydroxypyruvate isomerase: hyi (ACVQKU_09795).
  4-Hydroxy-2-oxoglutarate <=> Pyruvate + Glyoxylate (R00470, EC 4.1.3.42). Catalysed by 2-dehydro-3-deoxyphosphogluconate aldolase / (4S)-4-hydroxy-2-oxoglutarate aldolase: eda (ACVQKU_03180).
  N-Formylderivatives => Formate. Formamide + H2O <=> Formate + Ammonia (R00524, EC 3.5.1.49). Catalysed by formamidase: fmdA (ACVQKU_24605).
  N-Formylderivatives => Formate. 10-Formyltetrahydrofolate + H2O <=> Formate + Tetrahydrofolate (R00944, EC 3.5.1.10). Catalysed by formyltetrahydrofolate deformylase: purU (ACVQKU_14520), purU (ACVQKU_22385).

## Modules complete in this genome
  Glyoxylate cycle (M00012)
